KBase model GCF_000015145.1: Amino sugar and nucleotide sugar metabolism
Organism: Hyperthermus butylicus DSM 5456
6 reactions and 5 genes.
The model file names no subsystems; reactions are grouped by the subsystem or pathway that their identifiers have in BiGG, VMH, KEGG or MetaCyc, so a group may be only a fragment of its pathway.

1. Acetyl-CoA:D-glucosamine-1-phosphate N-acetyltransferase (rxn03638_c0), EC 2.3.1.157
   Acetyl-CoA + D-Glucosamine1-phosphate → CoA + H+ + N-Acetyl-D-glucosamine1-phosphate  (cytosol)
   Genes: HBUT_RS05050 and glmU [HBUT_RS05410]

2. UTP:N-acetyl-alpha-D-glucosamine-1-phosphate uridylyltransferase (rxn00293_c0), EC 2.7.7.23
   UTP + N-Acetyl-D-glucosamine1-phosphate ⇌ PPi + UDP-N-acetylglucosamine  (cytosol)
   Genes: HBUT_RS05050 and glmU [HBUT_RS05410]

3. UDP-N-acetyl-D-glucosamine 4-epimerase (rxn00295_c0), EC 5.1.3.2, 5.1.3.7
   UDP-N-acetylglucosamine ⇌ UDP-N-acetyl-D-galactosamine  (cytosol)
   Genes: HBUT_RS09035 and HBUT_RS09030

4. Phosphoenolpyruvate:UDP-N-acetyl-D-glucosamine 1-carboxyvinyl-transferase (rxn00461_c0), EC 2.5.1.7
   UDP-N-acetylglucosamine + Phosphoenolpyruvate → Phosphate + UDP-N-acetylglucosamine enolpyruvate  (cytosol)

5. UDP-N-acetylmuramate:NADP+ oxidoreductase (rxn02285_c0), EC 1.1.1.158, 1.3.1.98
   NADPH + H+ + UDP-N-acetylglucosamine enolpyruvate → NADP + UDP-MurNAc  (cytosol)

6. D-Glucosamine 1-phosphate 1,6-phosphomutase (rxn01485_c0), EC 5.4.2.10
   D-Glucosamine1-phosphate ⇌ D-Glucosamine phosphate  (cytosol)
   Genes: glmM [HBUT_RS05630]